MapMan bin: Lipid metabolism > fatty acid biosynthesis > citrate shuttle > ATP-dependent citrate lyase heterodimer > beta chain
Species: Tarenaya hassleriana
Database: MapMan bin assignment (PLAZA 5.0)
Identifier: 5.1.1.2.2
Parent bin: Lipid metabolism > fatty acid biosynthesis > citrate shuttle > ATP-dependent citrate lyase heterodimer

Genes assigned to this bin (1):
- THA.LOC104818883
